A KEGG organism pathway
Organism: Roseateles depolymerans (Prokaryotes > Bacteria > Betaproteobacteria > Roseateles)
Genes are placed on KEGG's reference pathway by orthology. The organism may not use every step.

Interactions and regulation (reference wiring, genes placed by orthology):
  Key: -> activation, -| inhibition, => induced expression, =| repressed expression, --- binding, -+- dissociation, ..> indirect effect, -/- lost interaction, ... state change.
  RD2015_4434 [ptsI] -> RD2015_4436 [ptsH] (phosphorylation)
  RD2015_4436 [ptsH] -> RD2015_4437 [manXa] (phosphorylation)
  RD2015_4437 [manXa] is linked to D-Mannose 6-phosphate (relation type not given)
  D-Mannose is linked to RD2015_4437 [manXa] (relation type not given)
  Nitrogen is linked to RD2015_4563 [ptsN] (relation type not given)

Genes:
  RD2015_4434: phosphoenolpyruvate-protein phosphotransferase [K08483; EC 2.7.3.9]
  RD2015_4436: phosphocarrier protein HPr [K02784]
  RD2015_4437: PTS fructose transporter subunit IIA [K02793; EC 2.7.1.191]
  RD2015_4563: PTS IIA-like nitrogen-regulatory protein PtsN [K02806; EC 2.7.1.-]

The pathway described above: Phosphotransferase system (PTS) - Roseateles depolymerans
KEGG pathway rdp02060
Class: Environmental Information Processing > Membrane transport
